L-glutamate biosynthesis via GLT pathway in Magnaporthiopsis poae ATCC 64411

Class: Amino-acid biosynthesis. Proteins placed by automatic annotation (unreviewed entries).

Sub-pathway: L-glutamate from 2-oxoglutarate and L-glutamine (NAD(+) route)
Step 1 of 1: glutamate synthase (NADH) (EC 1.4.1.14). Genes: MAPG_08597 (A0A0C4E7S5)
  2 L-glutamate + NAD(+) = L-glutamine + 2-oxoglutarate + NADH + H(+) [RHEA:13753]
